Organism: Rhodococcus tukisamuensis. Proteins placed by automatic annotation (unreviewed entries).

Sub-pathway: D-glyceraldehyde 3-phosphate and beta-D-fructose 6-phosphate from D-ribose 5-phosphate and D-xylulose 5-phosphate (non-oxidative stage)
Step 2 of 3: transaldolase (EC 2.2.1.2). Genes: tal (SAMN05444580_12433, A0A1G7EI92)
  D-sedoheptulose 7-phosphate + D-glyceraldehyde 3-phosphate = D-erythrose 4-phosphate + beta-D-fructose 6-phosphate [RHEA:17053]

Sub-pathway: D-ribulose 5-phosphate from D-glucose 6-phosphate (oxidative stage)
Step 1 of 3: glucose-6-phosphate dehydrogenase (NADP(+)) (EC 1.1.1.49); glucose-6-phosphate dehydrogenase [NAD(P)(+)] (EC 1.1.1.363). Genes: zwf (SAMN05444580_12434, A0A1G7EJ11)
  D-glucose 6-phosphate + NADP(+) = 6-phospho-D-glucono-1,5-lactone + NADPH + H(+) [RHEA:15841]
Step 2 of 3: 6-phosphogluconolactonase (EC 3.1.1.31). Genes: pgl (SAMN05444580_12436, A0A1G7EIF2)
  6-phospho-D-glucono-1,5-lactone + H2O = 6-phospho-D-gluconate + H(+) [RHEA:12556]
Step 3 of 3: phosphogluconate dehydrogenase (NADP(+)-dependent, decarboxylating) (EC 1.1.1.44). Genes: SAMN05444580_104311 (A0A1G6UVH9)
  6-phospho-D-gluconate + NADP(+) = D-ribulose 5-phosphate + CO2 + NADPH [RHEA:10116]

Pathway: pentose phosphate pathway (carbohydrate degradation) in Rhodococcus tukisamuensis.
